# C5-Branched dibasic acid metabolism - Arachidicoccus ginsenosidimutans
KEGG pathway arb00660
Organism: Arachidicoccus ginsenosidimutans (Prokaryotes > Bacteria > Bacteroidota > Arachidicoccus)
Projected from a reference pathway through KEGG orthologs, so not all of it need apply to this organism.
Class: Metabolism > Carbohydrate metabolism

## Isoleucine biosynthesis, pyruvate => 2-oxobutanoate (module M00535, partly present)
1. Pyruvate => (R)-2-Methylmalate. Reaction R07399. No gene is listed for this step.
2. (R)-2-Methylmalate <=> 2-Methylmaleate. (R)-2-Methylmalate <=> 2-Methylmaleate + H2O (R03896, EC 4.2.1.35). Catalysed by 3-isopropylmalate/(R)-2-methylmalate dehydratase large subunit: A9P82_04655; 3-isopropylmalate/(R)-2-methylmalate dehydratase small subunit: A9P82_04670.
3. 2-Methylmaleate <=> D-erythro-3-Methylmalate. 2-Methylmaleate + H2O <=> D-erythro-3-Methylmalate (R03898, EC 4.2.1.35). Catalysed by 3-isopropylmalate/(R)-2-methylmalate dehydratase large subunit: A9P82_04655; 3-isopropylmalate/(R)-2-methylmalate dehydratase small subunit: A9P82_04670.
4. D-erythro-3-Methylmalate <=> 2-Oxobutanoate. 2-Oxobutanoate + CO2 + NADH + H+ <=> D-erythro-3-Methylmalate + NAD+ (R00994, EC 1.1.1.85). Catalysed by 3-isopropylmalate dehydrogenase: A9P82_04685.

## Further reactions
- Pyruvate => (S)-2-Acetolactate. (S)-2-Acetolactate + CO2 <=> 2 Pyruvate (R00226, EC 2.2.1.6). Catalysed by acetolactate synthase I/II/III large subunit: A9P82_04705; acetolactate synthase I/III small subunit: A9P82_04710.
- Itaconate <=> Itaconyl-CoA. ATP + Itaconate + CoA <=> ADP + Orthophosphate + Itaconyl-CoA (R02404, EC 6.2.1.5). Catalysed by succinyl-CoA synthetase alpha subunit: A9P82_04865; succinyl-CoA synthetase beta subunit: A9P82_14845.

## Compounds on the reference map, across all species
Pyruvate; Acetyl-CoA; L-Glutamate; 2-Oxoglutarate; Acetate; Glyoxylate; Propanoyl-CoA; 2-Oxobutanoate; cis-Aconitate; Itaconate; Itaconyl-CoA; 4-Methylene-L-glutamate; (R)-Acetoin; (3S)-Citramalyl-CoA; 4-Methylene-L-glutamine; Mesaconate; 2-Methylmaleate; trans-Aconitate; (R)-2-Methylmalate; (S)-2-Methylmalate; 2-Hydroxyglutarate; Propanoyl phosphate; L-threo-3-Methylaspartate; (S)-2-Acetolactate; L-erythro-3-Methylmalyl-CoA; 2-Methylfumaryl-CoA; L-threo-3-Methylmalate; Methyloxaloacetate; D-threo-3-Methylmalate; D-erythro-3-Methylmalate; Parapyruvate; 4-Hydroxy-4-methylglutamate; 4-Methylene-2-oxoglutarate; 4-Methyl-L-glutamate; 2-Hydroxyparaconate

## Related pathways
- Glycolysis / Gluconeogenesis; Citrate cycle (TCA cycle); Alanine, aspartate and glutamate metabolism; Valine, leucine and isoleucine biosynthesis; Pyruvate metabolism; Propanoate metabolism; Nicotinate and nicotinamide metabolism
